UDP-alpha-D-glucuronate biosynthesis in Micrococcus flavus

Class: Nucleotide-sugar biosynthesis. Proteins placed by automatic annotation (unreviewed entries).

Sub-pathway: UDP-alpha-D-glucuronate from UDP-alpha-D-glucose
Step 1 of 1: UDP-glucose 6-dehydrogenase (EC 1.1.1.22). Genes: BJ976_001331 (A0A4Y8X404)
  UDP-alpha-D-glucose + 2 NAD(+) + H2O = UDP-alpha-D-glucuronate + 2 NADH + 3 H(+) [RHEA:23596]
